# Efferocytosis - Bradyrhizobium vignae
KEGG pathway bvz04148
Organism: Bradyrhizobium vignae (Prokaryotes > Bacteria > Alphaproteobacteria > Bradyrhizobium)
Projected from a reference pathway through KEGG orthologs, so not all of it need apply to this organism.
Class: Cellular Processes > Transport and catabolism

Genes:
* arcA (BRAD3257_3021): Arginase [K01476; EC 3.5.3.1]
* speF (BRAD3257_1000): Ornithine decarboxylase [K01581; EC 4.1.1.17]
* BRAD3257_6566: Ubiquinol-cytochrome c reductase iron-sulfur subunit (fragment) [K00411; EC 7.1.1.8]
